D-ribose degradation in Bacteroides faecalis

Class: Carbohydrate metabolism. Proteins placed by automatic annotation (unreviewed entries).

Sub-pathway: D-ribose 5-phosphate from beta-D-ribopyranose
Step 2 of 2: ribokinase (EC 2.7.1.15). Genes: rbsK_1 (KGMB02408_04770, A0A401LPN3), rbsK_2 (KGMB02408_04780, A0A401LPX3)
  D-ribose + ATP = D-ribose 5-phosphate + ADP + H(+) [RHEA:13697]
